Organism: Phocicoccus pinnipedialis. Proteins placed by automatic annotation (unreviewed entries).

Sub-pathway: L-leucine from 3-methyl-2-oxobutanoate
Step 4 of 4: branched-chain-amino-acid transaminase (EC 2.6.1.42). Genes: ilvE_1 (JEOPIN946_00261, A0A6V7R4S3)
  L-leucine + 2-oxoglutarate = 4-methyl-2-oxopentanoate + L-glutamate [RHEA:18321]
  L-isoleucine + 2-oxoglutarate = (S)-3-methyl-2-oxopentanoate + L-glutamate [RHEA:24801]
  L-valine + 2-oxoglutarate = 3-methyl-2-oxobutanoate + L-glutamate [RHEA:24813]

Pathway: L-leucine biosynthesis (amino-acid biosynthesis) in Phocicoccus pinnipedialis.
